A KEGG organism pathway
Organism: Babesia bigemina (Eukaryotes > Protists > Alveolates > Apicomplexans)
Derived from the reference map by orthology, which does not show that the pathway is active here.
Only part of this genome's gene assignments is listed here.

## Genes
- BBBOND_0101090: phosphatidylinositol-4-phosphate 5-kinase family protein, putative [K00921; EC 2.7.1.150]
- BBBOND_0212020: cathepsin C precursor, putative [K01275; EC 3.4.14.1]
- BBBOND_0300890: preprocathepsin c precursor, putative [K01275; EC 3.4.14.1]
- BBBOND_0305870: vacuolar ATP synthase catalytic subunit A, putative [K02145; EC 7.1.2.2]
- BBBOND_0201040: vacuolar ATPase subunit B, putative [K02147]
- BBBOND_0301210: ATP synthase subunit E containing protein, putative [K02150]
- BBBOND_0305650: V-type ATPase 116kDa subunit family protein, putative [K02154]
- BBBOND_0202650: proteolipid subunit c, putative [K02155]
- BBBOND_0405120: clathrin heavy chain, putative [K04646]
- BBBOND_0309270: clathrin adaptor complex small chain family protein, putative [K11827]
- BBBOND_0304570: adaptin N terminal region domain containing protein, putative [K12400]
- BBBOND_0406000: acid phosphatase, putative [K14379; EC 3.1.3.2]
- BBBOND_0107340: vacuolar protein sorting-associated protein 35, putative [K18468]
- BBBOND_0110280: VACUOLAR PROTEIN SORTING VPS16, putative [K20180]
- BBBOND_0106130: Sac domain-containing inositol phosphatase 3, putative [K22913; EC 3.1.3.-]

The pathway described above: Lysosome - Babesia bigemina
KEGG pathway bbig04142
Class: Cellular Processes > Transport and catabolism

Lysosomes are membrane-delimited organelles in animal cells serving as the cell's main digestive compartment to which all sorts of macromolecules are delivered for degradation. They contain more than 40 hydrolases in an acidic environment (pH of about 5). After synthesis in the ER, lysosomal enzymes are decorated with mannose-6-phosphate residues, which are recognized by mannose-6-phosphate receptors in the trans-Golgi network. They are packaged into clathrin-coated vesicles and are transported to late endosomes. Substances for digestion are acquired by the lysosomes via a series of processes including endocytosis, phagocytosis, and autophagy.
